Carotenoid biosynthesis - Pseudomonas xanthosomatis
KEGG pathway pxa00906
Organism: Pseudomonas xanthosomatis (Prokaryotes > Bacteria > other Gammaproteobacteria > Pseudomonas)
The steps and any description are KEGG's general ones. This genome's genes are matched to them by orthology.
Class: Metabolism > Metabolism of terpenoids and polyketides

[Zeaxanthin biosynthesis, lycopene => beta-carotene => zeaxanthin (module M01045, partly present)]
Step 1: Lycopene => gamma-Carotene. Reaction R05341. No gene is listed for this step.
Step 2: gamma-Carotene => beta-Carotene. Reaction R03824. No gene is listed for this step.
Step 3: beta-Carotene => beta-Cryptoxanthin. beta-Carotene + 2 Reduced ferredoxin + H+ + Oxygen <=> beta-Cryptoxanthin + 2 Oxidized ferredoxin + H2O (R07558, EC 1.14.15.24). Catalysed by beta-carotene 3-hydroxylase: KSS93_17300.
Step 4: beta-Cryptoxanthin => Zeaxanthin. beta-Cryptoxanthin + 2 Reduced ferredoxin + H+ + Oxygen <=> Zeaxanthin + 2 Oxidized ferredoxin + H2O (R07559, EC 1.14.15.24). Catalysed by beta-carotene 3-hydroxylase: KSS93_17300.

[Further reactions]
  alpha-Carotene => Zeinoxanthin. alpha-Carotene + 2 Reduced ferredoxin + H+ + Oxygen <=> Zeinoxanthin + 2 Oxidized ferredoxin + H2O (R07530, EC 1.14.15.24). Catalysed by beta-carotene 3-hydroxylase: KSS93_17300.
  Canthaxanthin => Phoenicoxanthin. Canthaxanthin + 2 Reduced ferredoxin + H+ + Oxygen <=> Phoenicoxanthin + 2 Oxidized ferredoxin + H2O (R07568, EC 1.14.15.24). Catalysed by beta-carotene 3-hydroxylase: KSS93_17300.
  Phoenicoxanthin => Astaxanthin. Phoenicoxanthin + 2 Reduced ferredoxin + H+ + Oxygen <=> Astaxanthin + 2 Oxidized ferredoxin + H2O (R07572, EC 1.14.15.24). Catalysed by beta-carotene 3-hydroxylase: KSS93_17300.
  alpha-Cryptoxanthin => Lutein. alpha-Cryptoxanthin + 2 Reduced ferredoxin + H+ + Oxygen <=> Lutein + 2 Oxidized ferredoxin + H2O (R07851, EC 1.14.15.24). Catalysed by beta-carotene 3-hydroxylase: KSS93_17300.
  Echinenone => 3'-Hydroxyechinenone. Echinenone + 2 Reduced ferredoxin + H+ + Oxygen <=> 3'-Hydroxyechinenone + 2 Oxidized ferredoxin + H2O (R07561, EC 1.14.15.24). Catalysed by beta-carotene 3-hydroxylase: KSS93_17300.
  3'-Hydroxyechinenone => Adonixanthin. 3'-Hydroxyechinenone + 2 Reduced ferredoxin + H+ + Oxygen <=> Adonixanthin + 2 Oxidized ferredoxin + H2O (R07569, EC 1.14.15.24). Catalysed by beta-carotene 3-hydroxylase: KSS93_17300.
  Echinenone => 3-Hydroxyechinenone. Echinenone + 2 Reduced ferredoxin + H+ + Oxygen <=> 3-Hydroxyechinenone + 2 Oxidized ferredoxin + H2O (R07562, EC 1.14.15.24). Catalysed by beta-carotene 3-hydroxylase: KSS93_17300.
  3-Hydroxyechinenone => Adonixanthin. 3-Hydroxyechinenone + 2 Reduced ferredoxin + H+ + Oxygen <=> Adonixanthin + 2 Oxidized ferredoxin + H2O (R07570, EC 1.14.15.24). Catalysed by beta-carotene 3-hydroxylase: KSS93_17300.
